MapMan bin: Coenzyme metabolism > chlorophyll metabolism > chlorophyll catabolism > PAO-phyllobilin pathway > pheophorbide a oxygenase (PAO)
Species: Trochodendron aralioides
Database: MapMan bin assignment (PLAZA 5.0)
Identifier: 7.13.2.5.3
Parent bin: Coenzyme metabolism > chlorophyll metabolism > chlorophyll catabolism > PAO-phyllobilin pathway

Genes assigned to this bin (1):
- TAR633G2303
